# Aminoacyl-tRNA biosynthesis - Sutterella wadsworthensis
KEGG pathway sws00970
Organism: Sutterella wadsworthensis (Prokaryotes > Bacteria > Betaproteobacteria > Sutterella)
The steps and any description are KEGG's general ones. This genome's genes are matched to them by orthology.
Class: Genetic Information Processing > Translation

Reactions
- L-Tyrosine => L-Tyrosyl-tRNA(Tyr). ATP + L-Tyrosine + tRNA(Tyr) <=> AMP + Diphosphate + L-Tyrosyl-tRNA(Tyr) (R02918, EC 6.1.1.1). Catalysed by tyrosyl-tRNA synthetase: I6J16_09565.
- L-Alanine => L-Alanyl-tRNA. ATP + L-Alanine + tRNA(Ala) <=> AMP + Diphosphate + L-Alanyl-tRNA (R03038, EC 6.1.1.7). Catalysed by alanyl-tRNA synthetase: alaS (I6J16_01920).
- L-Arginine => L-Arginyl-tRNA(Arg). ATP + L-Arginine + tRNA(Arg) <=> AMP + Diphosphate + L-Arginyl-tRNA(Arg) (R03646, EC 6.1.1.19). Catalysed by arginyl-tRNA synthetase: I6J16_10155.
- L-Asparaginyl-tRNA(Asn) => L-Aspartyl-tRNA(Asn). L-Asparaginyl-tRNA(Asn) + L-Glutamate + Orthophosphate + ADP <=> L-Aspartyl-tRNA(Asn) + L-Glutamine + ATP + H2O (R04212, EC 6.3.5.6). Catalysed by aspartyl-tRNA(Asn)/glutamyl-tRNA(Gln) amidotransferase subunit A: gatA (I6J16_10650); aspartyl-tRNA(Asn)/glutamyl-tRNA(Gln) amidotransferase subunit B: gatB (I6J16_10655); aspartyl-tRNA(Asn)/glutamyl-tRNA(Gln) amidotransferase subunit C: gatC (I6J16_10645).
- L-Cysteine => L-Cysteinyl-tRNA(Cys). ATP + L-Cysteine + tRNA(Cys) <=> AMP + Diphosphate + L-Cysteinyl-tRNA(Cys) (R03650, EC 6.1.1.16). Catalysed by cysteinyl-tRNA synthetase: I6J16_02910.
- L-Glutamine => Glutaminyl-tRNA. ATP + L-Glutamine + tRNA(Gln) <=> AMP + Diphosphate + Glutaminyl-tRNA (R03652, EC 6.1.1.18). Catalysed by glutaminyl-tRNA synthetase: I6J16_08770.
- Glutaminyl-tRNA => L-Glutamyl-tRNA(Gln). Glutaminyl-tRNA + L-Glutamate + Orthophosphate + ADP <=> L-Glutamyl-tRNA(Gln) + L-Glutamine + ATP + H2O (R03905, EC 6.3.5.7). Catalysed by aspartyl-tRNA(Asn)/glutamyl-tRNA(Gln) amidotransferase subunit A: gatA; aspartyl-tRNA(Asn)/glutamyl-tRNA(Gln) amidotransferase subunit B: gatB; aspartyl-tRNA(Asn)/glutamyl-tRNA(Gln) amidotransferase subunit C: gatC.
- Glycine => Glycyl-tRNA(Gly). ATP + Glycine + tRNA(Gly) <=> AMP + Diphosphate + Glycyl-tRNA(Gly) (R03654, EC 6.1.1.14). Catalysed by glycyl-tRNA synthetase alpha chain: glyQ (I6J16_11440); glycyl-tRNA synthetase beta chain: I6J16_11445.
- L-Histidine => L-Histidyl-tRNA(His). ATP + L-Histidine + tRNA(His) <=> AMP + Diphosphate + L-Histidyl-tRNA(His) (R03655, EC 6.1.1.21). Catalysed by histidyl-tRNA synthetase: hisS (I6J16_00595).
- L-Isoleucine => L-Isoleucyl-tRNA(Ile). ATP + L-Isoleucine + tRNA(Ile) <=> AMP + Diphosphate + L-Isoleucyl-tRNA(Ile) (R03656, EC 6.1.1.5). Catalysed by isoleucyl-tRNA synthetase: ileS (I6J16_08025).
- L-Leucine => L-Leucyl-tRNA. ATP + L-Leucine + tRNA(Leu) <=> AMP + Diphosphate + L-Leucyl-tRNA (R03657, EC 6.1.1.4). Catalysed by leucyl-tRNA synthetase: I6J16_07465.
- L-Lysine => L-Lysyl-tRNA. ATP + L-Lysine + tRNA(Lys) <=> AMP + Diphosphate + L-Lysyl-tRNA (R03658, EC 6.1.1.6). Catalysed by lysyl-tRNA synthetase, class II: lysS (I6J16_00105), lysS (I6J16_01625).
- L-Methionine => L-Methionyl-tRNA. ATP + L-Methionine + tRNA(Met) <=> AMP + Diphosphate + L-Methionyl-tRNA (R03659, EC 6.1.1.10). Catalysed by methionyl-tRNA synthetase: metG (I6J16_11535).
- L-Methionyl-tRNA + 10-Formyltetrahydrofolate <=> Tetrahydrofolate + N-Formylmethionyl-tRNA (R03940, EC 2.1.2.9). Catalysed by methionyl-tRNA formyltransferase: I6J16_10735.
- L-Phenylalanine => L-Phenylalanyl-tRNA(Phe). ATP + L-Phenylalanine + tRNA(Phe) <=> AMP + Diphosphate + L-Phenylalanyl-tRNA(Phe) (R03660, EC 6.1.1.20). Catalysed by phenylalanyl-tRNA synthetase alpha chain: pheS (I6J16_00195); phenylalanyl-tRNA synthetase beta chain: I6J16_00200.
- L-Proline => L-Prolyl-tRNA(Pro). ATP + L-Proline + tRNA(Pro) <=> AMP + Diphosphate + L-Prolyl-tRNA(Pro) (R03661, EC 6.1.1.15). Catalysed by prolyl-tRNA synthetase: I6J16_09270.
- L-Serine => L-Seryl-tRNA(Ser). ATP + L-Serine + tRNA(Ser) <=> AMP + Diphosphate + L-Seryl-tRNA(Ser) (R03662, EC 6.1.1.11). Catalysed by seryl-tRNA synthetase: serS (I6J16_08180).
- L-Threonine => L-Threonyl-tRNA(Thr). ATP + L-Threonine + tRNA(Thr) <=> AMP + Diphosphate + L-Threonyl-tRNA(Thr) (R03663, EC 6.1.1.3). Catalysed by threonyl-tRNA synthetase: thrS (I6J16_00175).
- L-Tryptophan => L-Tryptophanyl-tRNA(Trp). ATP + L-Tryptophan + tRNA(Trp) <=> AMP + Diphosphate + L-Tryptophanyl-tRNA(Trp) (R03664, EC 6.1.1.2). Catalysed by tryptophanyl-tRNA synthetase: I6J16_10910.
- L-Valine => L-Valyl-tRNA(Val). ATP + L-Valine + tRNA(Val) <=> AMP + Diphosphate + L-Valyl-tRNA(Val) (R03665, EC 6.1.1.9). Catalysed by valyl-tRNA synthetase: I6J16_08725.
- L-Aspartate => L-Aspartyl-tRNA(Asp). tRNA(Asp) + L-Aspartate + ATP <=> L-Aspartyl-tRNA(Asp) + Diphosphate + AMP (R05577, EC 6.1.1.12). Catalysed by aspartyl-tRNA synthetase: aspS (I6J16_11255).
- L-Glutamate => L-Glutamyl-tRNA(Glu). tRNA(Glu) + L-Glutamate + ATP <=> L-Glutamyl-tRNA(Glu) + Diphosphate + AMP (R05578, EC 6.1.1.17). Catalysed by glutamyl-tRNA synthetase: gltX (I6J16_07575).
- L-Serine => L-Seryl-tRNA(Sec). ATP + L-Serine + tRNA(Sec) <=> AMP + Diphosphate + L-Seryl-tRNA(Sec) (R08218, EC 6.1.1.11). Catalysed by seryl-tRNA synthetase: serS.

Other genes on the map
- I6J16_08710: tRNA-Ala [K14218]
- I6J16_08200: tRNA-Ala [K14218]
- I6J16_09630: tRNA-Ala [K14218]
- I6J16_09640: tRNA-Ala [K14218]
- I6J16_09650: tRNA-Ala [K14218]
- I6J16_01855: tRNA-Arg [K14219]
- I6J16_01930: tRNA-Arg [K14219]
- I6J16_01935: tRNA-Arg [K14219]
- I6J16_08730: tRNA-Arg [K14219]
- I6J16_07455: tRNA-Arg [K14219]
- I6J16_10430: tRNA-Arg [K14219]
- I6J16_00035: tRNA-Asn [K14220]
- I6J16_00040: tRNA-Asn [K14220]
- I6J16_07125: tRNA-Asp [K14221]
- I6J16_07130: tRNA-Asp [K14221]
- I6J16_07135: tRNA-Asp [K14221]
- I6J16_00935: tRNA-Cys [K14222]
- I6J16_11125: tRNA-Gln [K14223]
- I6J16_09625: tRNA-Glu [K14224]
- I6J16_09635: tRNA-Glu [K14224]
- I6J16_09645: tRNA-Glu [K14224]
- I6J16_07580: tRNA-Glu [K14224]
- I6J16_10130: tRNA-Gly [K14225]
- I6J16_01130: tRNA-Gly [K14225]
- I6J16_00930: tRNA-Gly [K14225]
- I6J16_00940: tRNA-Gly [K14225]
- I6J16_00955: tRNA-Gly [K14225]
- I6J16_00960: tRNA-Gly [K14225]
- I6J16_00965: tRNA-Gly [K14225]
- I6J16_06220: tRNA-His [K14226]
- I6J16_06225: tRNA-His [K14226]
- I6J16_00015: tRNA-Ile [K14227]
- I6J16_09680: tRNA-Ile [K14227]
- I6J16_09000: tRNA-Leu [K14228]
- I6J16_01085: tRNA-Leu [K14228]
- I6J16_00945: tRNA-Leu [K14228]
- I6J16_01090: tRNA-Leu [K14228]
- I6J16_00690: tRNA-Leu [K14228]
- I6J16_07170: tRNA-Leu [K14228]
- I6J16_11645: tRNA-Lys [K14229]
- I6J16_11635: tRNA-Lys [K14229]
- I6J16_11640: tRNA-Lys [K14229]
- I6J16_08225: tRNA-Met [K14230]
- I6J16_11410: tRNA-Met [K14230]
- I6J16_07925: tRNA-Ile [K14230]
- I6J16_09740: tRNA-Phe [K14231]
- I6J16_09745: tRNA-Phe [K14231]
- I6J16_00210: tRNA-Pro [K14232]
- I6J16_09300: tRNA-Pro [K14232]
- I6J16_08735: tRNA-Pro [K14232]
- I6J16_08175: tRNA-Ser [K14233]
- I6J16_01860: tRNA-Ser [K14233]
- I6J16_01970: tRNA-Ser [K14233]
- I6J16_02920: tRNA-Ser [K14233]
- I6J16_12000: tRNA-Thr [K14234]
- I6J16_12020: tRNA-Thr [K14234]
- I6J16_10125: tRNA-Thr [K14234]
- I6J16_09780: tRNA-Thr [K14234]
- I6J16_10115: tRNA-Trp [K14235]
- I6J16_10135: tRNA-Tyr [K14236]
- I6J16_08880: tRNA-Val [K14237]
- I6J16_00165: tRNA-Val [K14237]
- I6J16_00170: tRNA-Val [K14237]
- I6J16_07140: tRNA-Val [K14237]
